Protoporphyrin-IX biosynthesis in Corynebacterium glyciniphilum AJ 3170

Class: Porphyrin-containing compound metabolism. Proteins placed by automatic annotation (unreviewed entries).

Sub-pathway: 5-aminolevulinate from L-glutamyl-tRNA(Glu)
Step 1 of 2: glutamyl-tRNA reductase (EC 1.2.1.70). Genes: hemA (CGLY_03205, X5DP67)
  (S)-4-amino-5-oxopentanoate + tRNA(Glu) + NADP(+) = L-glutamyl-tRNA(Glu) + NADPH + H(+) [RHEA:12344]
Step 2 of 2: glutamate-1-semialdehyde 2,1-aminomutase (EC 5.4.3.8). Genes: hemL (CGLY_03240, X5E8U3)
  (S)-4-amino-5-oxopentanoate = 5-aminolevulinate [RHEA:14265]

Sub-pathway: coproporphyrinogen-III from 5-aminolevulinate
Step 1 of 4: porphobilinogen synthase (EC 4.2.1.24). Genes: hemB (CGLY_03220, X5DR00)
  2 5-aminolevulinate = porphobilinogen + 2 H2O + H(+) [RHEA:24064]
Step 4 of 4: uroporphyrinogen decarboxylase (EC 4.1.1.37). Genes: hemE (CGLY_08065, X5DLR4)
  uroporphyrinogen III + 4 H(+) = coproporphyrinogen III + 4 CO2 [RHEA:19865]
